EMBL GEMs Rubrimonas cliftonensis DSM 15345: Exchange and demand reactions
Organism: Rubrimonas cliftonensis DSM 15345
171 reactions.

Boundary reactions, extracellular space, both ways: D-Glucose; H2O; H+; 2-Phosphoglycolate; D-Glycerate 2-phosphate; L-Leucine; 3'-AMP; 3'-cmp; 3'-GMP; 3 Hydroxyphenylacetic acid; 3-Methylbutanoic acid; 3-Phospho-D-glycerate; 3'-UMP; 4-Hydroxybenzaldehyde; L-Alanine; 4-Hydroxy-L-threonine; Chloride; L-alanine-D-glutamate-meso-2,6-diaminoheptanedioate-D-alanine; 5-Methylthio-D-ribose; Dextrin; L Arabinitol; Acetaldehyde; Acetate; Choline; Cis-Aconitate; Phosphate; R Acetoin; Ammonium; D-Alanine; L-Glutamine; Glycine; L-Arginine; Cys-Gly; Maltose; N-Acetyl-D-glucosamine(anhydrous)N-Acetylmuramic acid; D Arabinose; Fe3+; L-Lysine; Ornithine; L-Aspartate; Arsenite; Arsenate; Potassium; Cellobiose; Methanol; Butanol; Butanesulfonate; Butyrate (n-C4:0); Benzaldehyde; Benzoate; Calcium; Choline sulfate; Citrate; Magnesium; Mn2+; Co2+; Zinc; Succinate; Formate; CO2; Cu2+; Cu+; O2; L-Glutamate; Diacetyl; Decanoate (n-C10:0); Dodecanoate (n-C12:0); 2-Dehydro-3-deoxy-D-gluconate; Dihydroxyacetone; D-Lactate; Deoxyribose; D-Serine; 1-deoxy-D-xylulose; Hexadecanoate (n-C16:0); Hexadecenoate (n-C16:1); Octadecanoate (n-C18:0); Octadecenoate (n-C18:1); Tetradecanoate (n-C14:0); Ethanolamine; Ethanesulfonate; Ethanol; H2; Fe2+; Enterochelin; Fe-enterobactin; Formamide; D-Fructose; Sn-Glycero-3-phosphocholine; Sn-Glycero-3-phospho-1-inositol; Glycerophosphoserine; D-Galactose; D Galactarate; D-Galactarate; Galactitol; Reduced glutathione; D-Glucuronate; Glycerol 3-phosphate; Glycine betaine; Glycerol 2-phosphate; Glycerol; Guanine; Hydrogen sulfide; L-Histidine; 4-Hydroxyphenylacetate; Hypoxanthine; Hexanoate (n-C6:0); Taurine; Isobutyrate; Isocitrate; L-Idonate; L-Isoleucine; Myo-Inositol; Isethionic acid; KDO(2)-lipid IV(A); Lactose; KDO(2)-lipid (A); D-Malate; Maltoheptaose; D-Mannose 1-phosphate; Two linked disacharide pentapeptide murein units (uncrosslinked, middle of chain); Two disacharide linked murein units, pentapeptide crosslinked tetrapeptide (A2pm->D-ala) (middle of chain); Three disacharide linked murein units (pentapeptide crosslinked tetrapeptide (A2pm->D-ala) tetrapeptide corsslinked tetrapeptide (A2pm->D-ala)) (middle of chain); Two disacharide linked murein units, tetrapeptide corsslinked tetrapeptide (A2pm->D-ala) (middle of chain); Three disacharide linked murein units (tetrapeptide crosslinked tetrapeptide (A2pm->D-ala) & tetrapeptide corsslinked tetrapeptide (A2pm->D-ala)) (middle of chain); Two linked disacharide pentapeptide and tetrapeptide murein units (uncrosslinked, middle of chain); Two linked disacharide tetrapeptide murein units (uncrosslinked, middle of chain); Two linked disacharide tetrapeptide and tripeptide murein units (uncrosslinked, middle of chain); Two linked disacharide pentapeptide and tripeptide murein units (uncrosslinked, middle of chain); L-Methionine; Molybdate; Methanesulfonate; Nitrite; Nitrate; Nitric oxide; Oxaloacetate; Undecaprenyl diphosphate galactose-rhamnose-mannose-abequose-acetyl; Octanoate (n-C8:0); Phenylacetic acid; Phthiocerol dimycocerosate A (Mtb); Propionate (n-C3:0); L-Prolinylglycine; Putrescine; Pyridoxine; Pyruvate; Sulfate; L-Valine; Raffinose; Ribitol; Spermidine; Urea.
Boundary reactions, extracellular space, both ways: D-Ribose; Salmochelin-S4-Fe-III; Salmochelin-S4; Sulfur; Sucrose; D-Tagatose; Tetrathionate; Thiamin; Toluene; Trehalose; Thiosulfate; Tetradecenoate (n-C14:1); Xanthine; D-Xylose.
Boundary reactions, cytosol, leaves the system: 2-Octaprenyl-6-hydroxyphenol; 5'-deoxyribose; Aminoacetaldehyde; Bis-molybdopterin guanine dinucleotide; Heme O; Lipoate (protein bound); Siroheme.